One subsystem of EMBL GEMs Alkalispirochaeta odontotermitis JC202, a genome-scale metabolic model of Alkalispirochaeta odontotermitis JC202: 61 reactions and 2 genes.
The model file names no subsystems; reactions are grouped by the subsystem or pathway that their identifiers have in BiGG, VMH, KEGG or MetaCyc, so a group may be only a fragment of its pathway.

1. Acetate transport via diffusion (extracellular to periplasm)
   Acetate [extracellular space] <-> Acetate [periplasm]
   Genes: WP_037563856.1

2. Agmatine transport via diffusion (extracellular to periplasm)
   Agmatine [extracellular space] <-> Agmatine [periplasm]

3. Allantoin transport via diffusion (extracellular to periplasm)
   Allantoin [extracellular space] <-> Allantoin [periplasm]

4. Butanesulfonate transport via diffusion (extracellular to periplasm)
   Butanesulfonate [extracellular space] <-> Butanesulfonate [periplasm]
   Genes: WP_037563856.1

5. Butyrate transport via diffusion (extracellular to periplasm)
   Butyrate (n-C4:0) [extracellular space] <-> Butyrate (n-C4:0) [periplasm]
   Genes: WP_037563856.1

6. Calcium (Ca+2) transport via diffusion (extracellular to periplasm), EC 3.6.3.8
   Calcium [extracellular space] <-> Calcium [periplasm]
   Genes: WP_037563856.1

7. Cadmium (Cd+2) transport via diffusion (extracellular to periplasm)
   Cadmium [extracellular space] <-> Cadmium [periplasm]
   Genes: WP_037563856.1

8. L-Cysteinylglycine transport via diffusion (extracellular to periplasm)
   Cys-Gly [extracellular space] <-> Cys-Gly [periplasm]

9. Chloride (Cl-1) transport via diffusion (extracellular to periplasm)
   Chloride [extracellular space] <-> Chloride [periplasm]
   Genes: WP_037563856.1

10. CO2 transport via diffusion (extracellular to periplasm)
   CO2 [extracellular space] <-> CO2 [periplasm]
   Genes: WP_037563856.1

11. Copper (Cu+2) transport via diffusion (extracellular to periplasm)
   Cu2+ [extracellular space] <-> Cu2+ [periplasm]
   Genes: WP_037563856.1

12. Copper (Cu+1) transport via diffusion (extracellular to periplasm)
   Cu+ [extracellular space] <-> Cu+ [periplasm]
   Genes: WP_037563856.1

13. D-arabinose transport via diffusion (extracellular to periplasm)
   D Arabinose [extracellular space] <-> D Arabinose [periplasm]
   Genes: WP_037562875.1

14. Decanoate transport via diffusion (extracellular to periplasm)
   Decanoate (n-C10:0) [extracellular space] <-> Decanoate (n-C10:0) [periplasm]

15. Ethanol transport via diffusion (extracellular to periplasm)
   Ethanol [extracellular space] <-> Ethanol [periplasm]
   Genes: WP_037563856.1

16. Iron (II) transport via diffusion (extracellular to periplasm)
   Fe2+ [extracellular space] <-> Fe2+ [periplasm]
   Genes: WP_037563856.1

17. Iron (III) transport via diffusion (extracellular to periplasm)
   Fe3+ [extracellular space] <-> Fe3+ [periplasm]
   Genes: WP_037563856.1

18. Formate transport via diffusion (extracellular to periplasm)
   Formate [extracellular space] <-> Formate [periplasm]
   Genes: WP_037563856.1

19. D-glucose 1-phosphate transport via diffusion
   D-Glucose 1-phosphate [extracellular space] <-> D-Glucose 1-phosphate [periplasm]

20. Glycero-3-phosphocholine transport via diffusion (extracellular to periplasm)
   Sn-Glycero-3-phosphocholine [extracellular space] <-> Sn-Glycero-3-phosphocholine [periplasm]

21. Glycero-3-phosphoethanolamine transport via diffusion (extracellular to periplasm)
   Sn-Glycero-3-phosphoethanolamine [extracellular space] <-> Sn-Glycero-3-phosphoethanolamine [periplasm]

22. Glycero-3-phospho-1-inositol transport via diffusion (extracellular to periplasm)
   Sn-Glycero-3-phospho-1-inositol [extracellular space] <-> Sn-Glycero-3-phospho-1-inositol [periplasm]

23. Glycerophosphserine transport via diffusion (extracellular to periplasm)
   Glycerophosphoserine [extracellular space] <-> Glycerophosphoserine [periplasm]

24. D-galactose 1-phosphate transport via diffusion (extracellular to periplasm)
   Alpha-D-Galactose 1-phosphate [extracellular space] <-> Alpha-D-Galactose 1-phosphate [periplasm]

25. D-galacturonate transport via diffusion (extracellular to periplasm)
   D-Galacturonate [extracellular space] <-> D-Galacturonate [periplasm]
   Genes: WP_037563856.1

26. Glucose transport via diffusion (extracellular to periplasm)
   D-Glucose [extracellular space] <-> D-Glucose [periplasm]

27. D-glucuronat transport via diffusion (extracellular to periplasm)
   D-Glucuronate [extracellular space] <-> D-Glucuronate [periplasm]
   Genes: WP_037563856.1

28. Glycerol transport via diffusion (extracellular to periplasm)
   Glycerol [extracellular space] <-> Glycerol [periplasm]
   Genes: WP_037563856.1

29. H2O transport via diffusion (extracellular to periplasm)
   H2O [extracellular space] <-> H2O [periplasm]
   Genes: WP_037563856.1 (can also be spontaneous)

30. Hydrogen transport via diffusion (extracellular to periplasm)
   H2 [extracellular space] <-> H2 [periplasm]
   Genes: WP_037563856.1

31. Proton transport via diffusion (extracellular to periplasm)
   H+ [extracellular space] <-> H+ [periplasm]
   Genes: WP_037563856.1

32. Hexanoate transport via diffusion (extracellular to periplasm)
   Hexanoate (n-C6:0) [extracellular space] <-> Hexanoate (n-C6:0) [periplasm]

33. L-isoleucine transport via diffusion (extracellular to periplasm)
   L-Isoleucine [extracellular space] <-> L-Isoleucine [periplasm]
   Genes: WP_037563856.1

34. Isethionate transport via diffusion (extracellular to periplasm)
   Isethionic acid [extracellular space] <-> Isethionic acid [periplasm]
   Genes: WP_037563856.1

35. Potassium transport via diffusion (extracellular to periplasm)
   Potassium [extracellular space] <-> Potassium [periplasm]
   Genes: WP_037563856.1

36. L-leucine transport via diffusion (extracellular to periplasm)
   L-Leucine [extracellular space] <-> L-Leucine [periplasm]
   Genes: WP_037563856.1

37. L-lysine transport via diffusion (extracellular to periplasm)
   L-Lysine [extracellular space] <-> L-Lysine [periplasm]
   Genes: WP_037563856.1

38. Methanol transport via diffusion (extracellular to periplasm)
   Methanol [extracellular space] <-> Methanol [periplasm]
   Genes: WP_037563856.1

39. Magnesium (Mg+2) transport via diffusion (extracellular to periplasm)
   Magnesium [extracellular space] <-> Magnesium [periplasm]
   Genes: WP_037563856.1

40. Manganese (Mn+2) transport via diffusion (extracellular to periplasm)
   Mn2+ [extracellular space] <-> Mn2+ [periplasm]
   Genes: WP_037563856.1

41. Nitrious oxide transport via diffusion (extracellular to periplasm)
   Nitrous oxide [extracellular space] <-> Nitrous oxide [periplasm]

42. Sodium transport via diffusion (extracellular to periplasm)
   Sodium [extracellular space] <-> Sodium [periplasm]
   Genes: WP_037563856.1

43. Ammonia transport via diffusion (extracellular to periplasm)
   Ammonium [extracellular space] <-> Ammonium [periplasm]
   Genes: WP_037563856.1 (can also be spontaneous)

44. Nickel transport via diffusion (extracellular to periplasm)
   Nickel [extracellular space] <-> Nickel [periplasm]
   Genes: WP_037563856.1

45. Nitrite transport via diffusion (extracellular to periplasm)
   Nitrite [extracellular space] <-> Nitrite [periplasm]
   Genes: WP_037563856.1

46. Nitrate transport via diffusion (extracellular to periplasm)
   Nitrate [extracellular space] <-> Nitrate [periplasm]
   Genes: WP_037563856.1

47. Nitric oxide transport via diffusion (extracellular to periplasm)
   Nitric oxide [extracellular space] <-> Nitric oxide [periplasm]

48. Octanoate transport via diffusion (extracellular to periplasm)
   Octanoate (n-C8:0) [extracellular space] <-> Octanoate (n-C8:0) [periplasm]

49. Ornithine transport via diffusion (extracellular to periplasm)
   Ornithine [extracellular space] <-> Ornithine [periplasm]

50. Phenethylacetaldehyde transport via diffusion (extracellular to periplasm)
   Phenylacetaldehyde [extracellular space] <-> Phenylacetaldehyde [periplasm]

51. Phosphate transport via diffusion (extracellular to periplasm)
   Phosphate [extracellular space] <-> Phosphate [periplasm]
   Genes: WP_037563856.1

52. Propionate transport via diffusion
   Propionate (n-C3:0) [extracellular space] <-> Propionate (n-C3:0) [periplasm]
   Genes: WP_037563856.1

53. L-proline transport via diffusion (extracellular to periplasm)
   L-Proline [extracellular space] <-> L-Proline [periplasm]

54. Pyruvate transport via diffusion (extracellular to periplasm)
   Pyruvate [extracellular space] <-> Pyruvate [periplasm]
   Genes: WP_037563856.1

55. Quinate transport via diffusion (extracellular to periplasm)
   Quinate [extracellular space] <-> Quinate [periplasm]

56. Ribose transport via diffusion (extracellular to periplasm)
   D-Ribose [extracellular space] <-> D-Ribose [periplasm]

57. Shikimate transport via diffusion (extracellular to periplasm)
   Shikimate [extracellular space] <-> Shikimate [periplasm]

58. Sulfate transport via diffusion (extracellular to periplasm)
   Sulfate [extracellular space] <-> Sulfate [periplasm]
   Genes: WP_037563856.1

59. L-threonine transport via diffusion (extracellular to periplasm)
   L-Threonine [extracellular space] <-> L-Threonine [periplasm]

60. L-valine transport via diffusion (extracellular to periplasm)
   L-Valine [extracellular space] <-> L-Valine [periplasm]
   Genes: WP_037563856.1

61. Zinc (Zn+2) transport via diffusion (extracellular to periplasm)
   Zinc [extracellular space] <-> Zinc [periplasm]
   Genes: WP_037563856.1

Genes: WP_037563856.1, WP_037562875.1

Subsystem: Transport, Outer Membrane Porin